Terpenoid backbone biosynthesis in Eremothecium sinecaudum
Subsystem of ecModel (Yeast-Species-GEMs, ec_Eremothecium_sinecaudum_GEM), a genome-scale metabolic model of Eremothecium sinecaudum. It holds 82 reactions and 13 genes.

1. trans-pentaprenyltranstransferase, EC 2.5.1.-
   isopentenyl diphosphate + pentaprenyl diphosphate => diphosphate + hexaprenyl diphosphate  (mitochondrion)
   Genes: COQ1 [A0A109UZC2_9SACH]

2. acetyl-CoA C-acetyltransferase, EC 2.3.1.9
   2 acetyl-CoA => acetoacetyl-CoA + CoA  (cytoplasm)
   Genes: ERG10 [A0A0X8HRE7_9SACH]

3. acetyl-CoA C-acetyltransferase (reversible), EC 2.3.1.9
   acetoacetyl-CoA + CoA => 2 acetyl-CoA  (cytoplasm)
   Genes: ERG10 [A0A0X8HRE7_9SACH]

4. hydroxymethylglutaryl CoA synthase (No1)
   acetoacetyl-CoA + acetyl-CoA + H2O + 0.00066934 prot_A0A0X8HU50 => 3-hydroxy-3-methylglutaryl-CoA + CoA + H+  (cytoplasm)
   Genes: ERG13 [A0A0X8HU50_9SACH]

5. hydroxymethylglutaryl CoA reductase (No1)
   3-hydroxy-3-methylglutaryl-CoA + 2 H+ + 2 NADPH + 0.012077 prot_A0A0X8HUP6 => (R)-mevalonate + CoA + 2 NADP(+)  (cytoplasm)
   Genes: HMG1 [A0A0X8HUP6_9SACH]

6. mevalonate kinase (atp) (No1)
   (R)-mevalonate + ATP + 1.2684e-05 prot_A0A120K0R0 => (R)-5-phosphomevalonic acid + ADP + H+  (cytoplasm)
   Genes: ERG12 [A0A120K0R0_9SACH]

7. phosphomevalonate kinase (No1)
   (R)-5-phosphomevalonic acid + ATP + 8.1699e-05 prot_A0A109UVX7 => (R)-5-diphosphomevalonic acid + ADP  (cytoplasm)
   Genes: ERG8 [A0A109UVX7_9SACH]

8. mevalonate pyrophoshate decarboxylase (No1)
   (R)-5-diphosphomevalonic acid + ATP + 5.6689e-05 prot_A0A0X8HW44 => ADP + CO2 + isopentenyl diphosphate + phosphate  (cytoplasm)
   Genes: MVD1 [A0A0X8HW44_9SACH]

9. farnesyltranstransferase, EC 2.5.1.-, 2.5.1.1, 2.5.1.10, 2.5.1.29
   farnesyl diphosphate + isopentenyl diphosphate => geranylgeranyl diphosphate + diphosphate  (cytoplasm)
   Genes: BTS1 [A0A0X8HSU2_9SACH]

10. isopentenyl-diphosphate D-isomerase, EC 5.3.3.2
   isopentenyl diphosphate => prenyl diphosphate(3-)  (cytoplasm)
   Genes: IDI1 [A0A120K1R4_9SACH]

11. isopentenyl-diphosphate D-isomerase (reversible), EC 5.3.3.2
   prenyl diphosphate(3-) => isopentenyl diphosphate  (cytoplasm)
   Genes: IDI1 [A0A120K1R4_9SACH]

12. mevalonate kinase (ctp) (No1)
   (R)-mevalonate + CTP + 1.2684e-05 prot_A0A120K0R0 => (R)-5-phosphomevalonic acid + CDP + H+  (cytoplasm)
   Genes: ERG12 [A0A120K0R0_9SACH]

13. mevalonate kinase (gtp) (No1)
   (R)-mevalonate + GTP + 1.2684e-05 prot_A0A120K0R0 => (R)-5-phosphomevalonic acid + GDP + H+  (cytoplasm)
   Genes: ERG12 [A0A120K0R0_9SACH]

14. mevalonate kinase (UTP) (No1)
   (R)-mevalonate + UTP + 1.2684e-05 prot_A0A120K0R0 => (R)-5-phosphomevalonic acid + H+ + UDP  (cytoplasm)
   Genes: ERG12 [A0A120K0R0_9SACH]

15. acetyl-CoA C-acetyltransferase, EC 2.3.1.9
   2 acetyl-CoA => acetoacetyl-CoA + CoA  (mitochondrion)
   Genes: ERG10 [A0A0X8HRE7_9SACH]

16. acetyl-CoA C-acetyltransferase (reversible), EC 2.3.1.9
   acetoacetyl-CoA + CoA => 2 acetyl-CoA  (mitochondrion)
   Genes: ERG10 [A0A0X8HRE7_9SACH]

17. hydroxymethylglutaryl CoA synthase (No1)
   acetoacetyl-CoA [mitochondrion] + acetyl-CoA [mitochondrion] + H2O [mitochondrion] + 0.00066934 prot_A0A0X8HU50 [cytoplasm] => 3-hydroxy-3-methylglutaryl-CoA [mitochondrion] + CoA [mitochondrion] + H+ [mitochondrion]
   Genes: ERG13 [A0A0X8HU50_9SACH]

18. CAAX farnesyltransferase, EC 2.5.1.58
   4-hydroxybenzoate + nonaprenyl diphosphate => diphosphate + 2 H+ + nonaprenyl 4-hydroxybenzoate  (cytoplasm)
   Genes: RAM1 [A0A0X8HUM4_9SACH] and RAM2 [A0A109UZW1_9SACH]

19. CAAX farnesyltransferase (reversible), EC 2.5.1.58
   diphosphate + 2 H+ + nonaprenyl 4-hydroxybenzoate => 4-hydroxybenzoate + nonaprenyl diphosphate  (cytoplasm)
   Genes: RAM1 [A0A0X8HUM4_9SACH] and RAM2 [A0A109UZW1_9SACH]

20. cis-prenyltransferase step 01 (arm)
   farnesyl diphosphate + isopentenyl diphosphate => pmet_r_0281  (lipid particle)
   Genes: RER2 [A0A0X8HTP9_9SACH] or SRT1 [A0A109UWJ2_9SACH]

21. cis-prenyltransferase step 01 (No1)
   pmet_r_0281 [lipid particle] + 8.4175e-05 prot_A0A0X8HTP9 [cytoplasm] => diphosphate [lipid particle] + geranylgeranyl diphosphate [lipid particle]
   Genes: RER2 [A0A0X8HTP9_9SACH]

22. cis-prenyltransferase step 02 (arm)
   geranylgeranyl diphosphate + isopentenyl diphosphate => pmet_r_0282  (lipid particle)
   Genes: RER2 [A0A0X8HTP9_9SACH] or SRT1 [A0A109UWJ2_9SACH]

23. cis-prenyltransferase step 02 (No1)
   0.00081699 prot_A0A0X8HTP9 [cytoplasm] + pmet_r_0282 [lipid particle] => diphosphate [lipid particle] + pentaprenyl diphosphate [lipid particle]
   Genes: RER2 [A0A0X8HTP9_9SACH]

24. cis-prenyltransferase step 03 (arm)
   isopentenyl diphosphate + pentaprenyl diphosphate => pmet_r_0283  (lipid particle)
   Genes: RER2 [A0A0X8HTP9_9SACH] or SRT1 [A0A109UWJ2_9SACH]

25. cis-prenyltransferase step 03 (No1)
   0.0075075 prot_A0A0X8HTP9 [cytoplasm] + pmet_r_0283 [lipid particle] => diphosphate [lipid particle] + hexaprenyl diphosphate [lipid particle]
   Genes: RER2 [A0A0X8HTP9_9SACH]

26. cis-prenyltransferase step 04 (arm)
   hexaprenyl diphosphate + isopentenyl diphosphate => pmet_r_0284  (lipid particle)
   Genes: RER2 [A0A0X8HTP9_9SACH] or SRT1 [A0A109UWJ2_9SACH]

27. cis-prenyltransferase step 04 (No1)
   0.0075075 prot_A0A0X8HTP9 [cytoplasm] + pmet_r_0284 [lipid particle] => diphosphate [lipid particle] + heptaprenyl diphosphate [lipid particle]
   Genes: RER2 [A0A0X8HTP9_9SACH]

28. cis-prenyltransferase step 05 (arm)
   heptaprenyl diphosphate + isopentenyl diphosphate => pmet_r_0285  (lipid particle)
   Genes: RER2 [A0A0X8HTP9_9SACH] or SRT1 [A0A109UWJ2_9SACH]

29. cis-prenyltransferase step 05 (No1)
   0.0075075 prot_A0A0X8HTP9 [cytoplasm] + pmet_r_0285 [lipid particle] => diphosphate [lipid particle] + octaprenyl diphosphate [lipid particle]
   Genes: RER2 [A0A0X8HTP9_9SACH]

30. cis-prenyltransferase step 06 (arm)
   isopentenyl diphosphate + octaprenyl diphosphate => pmet_r_0286  (lipid particle)
   Genes: RER2 [A0A0X8HTP9_9SACH] or SRT1 [A0A109UWJ2_9SACH]

31. cis-prenyltransferase step 06 (No1)
   0.0075075 prot_A0A0X8HTP9 [cytoplasm] + pmet_r_0286 [lipid particle] => diphosphate [lipid particle] + nonaprenyl diphosphate [lipid particle]
   Genes: RER2 [A0A0X8HTP9_9SACH]

32. cis-prenyltransferase step 07 (arm)
   isopentenyl diphosphate + nonaprenyl diphosphate => pmet_r_0287  (lipid particle)
   Genes: RER2 [A0A0X8HTP9_9SACH] or SRT1 [A0A109UWJ2_9SACH]

33. cis-prenyltransferase step 07 (No1)
   0.0075075 prot_A0A0X8HTP9 [cytoplasm] + pmet_r_0287 [lipid particle] => decaprenyl diphosphate [lipid particle] + diphosphate [lipid particle]
   Genes: RER2 [A0A0X8HTP9_9SACH]

34. cis-prenyltransferase step 08 (arm)
   decaprenyl diphosphate + isopentenyl diphosphate => pmet_r_0288  (lipid particle)
   Genes: RER2 [A0A0X8HTP9_9SACH] or SRT1 [A0A109UWJ2_9SACH]

35. cis-prenyltransferase step 08 (No1)
   0.0075075 prot_A0A0X8HTP9 [cytoplasm] + pmet_r_0288 [lipid particle] => diphosphate [lipid particle] + undecaprenyl diphosphate [lipid particle]
   Genes: RER2 [A0A0X8HTP9_9SACH]

36. cis-prenyltransferase step 09 (arm)
   isopentenyl diphosphate + undecaprenyl diphosphate => pmet_r_0289  (lipid particle)
   Genes: RER2 [A0A0X8HTP9_9SACH] or SRT1 [A0A109UWJ2_9SACH]

37. cis-prenyltransferase step 09 (No1)
   0.0075075 prot_A0A0X8HTP9 [cytoplasm] + pmet_r_0289 [lipid particle] => diphosphate [lipid particle] + dodecaprenyl diphosphate [lipid particle]
   Genes: RER2 [A0A0X8HTP9_9SACH]

38. cis-prenyltransferase step 10 (arm)
   dodecaprenyl diphosphate + isopentenyl diphosphate => pmet_r_0290  (lipid particle)
   Genes: RER2 [A0A0X8HTP9_9SACH] or SRT1 [A0A109UWJ2_9SACH]

39. cis-prenyltransferase step 10 (No1)
   0.0075075 prot_A0A0X8HTP9 [cytoplasm] + pmet_r_0290 [lipid particle] => diphosphate [lipid particle] + tridecaprenyl diphosphate [lipid particle]
   Genes: RER2 [A0A0X8HTP9_9SACH]

40. cis-prenyltransferase step 11 (arm)
   isopentenyl diphosphate + tridecaprenyl diphosphate => pmet_r_0291  (lipid particle)
   Genes: RER2 [A0A0X8HTP9_9SACH] or SRT1 [A0A109UWJ2_9SACH]

41. cis-prenyltransferase step 11 (No1)
   0.0075075 prot_A0A0X8HTP9 [cytoplasm] + pmet_r_0291 [lipid particle] => diphosphate [lipid particle] + tetradecaprenyl diphosphate [lipid particle]
   Genes: RER2 [A0A0X8HTP9_9SACH]

42. cis-prenyltransferase step 12 (arm)
   isopentenyl diphosphate + tetradecaprenyl diphosphate => pmet_r_0292  (lipid particle)
   Genes: RER2 [A0A0X8HTP9_9SACH] or SRT1 [A0A109UWJ2_9SACH]

43. cis-prenyltransferase step 12 (No1)
   0.0075075 prot_A0A0X8HTP9 [cytoplasm] + pmet_r_0292 [lipid particle] => diphosphate [lipid particle] + pentadecaprenyl diphosphate [lipid particle]
   Genes: RER2 [A0A0X8HTP9_9SACH]

44. cis-prenyltransferase step 13 (arm)
   isopentenyl diphosphate + pentadecaprenyl diphosphate => pmet_r_0293  (lipid particle)
   Genes: RER2 [A0A0X8HTP9_9SACH] or SRT1 [A0A109UWJ2_9SACH]

45. cis-prenyltransferase step 13 (No1)
   0.0075075 prot_A0A0X8HTP9 [cytoplasm] + pmet_r_0293 [lipid particle] => diphosphate [lipid particle] + hexadecaprenyl diphosphate [lipid particle]
   Genes: RER2 [A0A0X8HTP9_9SACH]

46. cis-prenyltransferase step 14 (arm)
   hexadecaprenyl diphosphate + isopentenyl diphosphate => pmet_r_0294  (lipid particle)
   Genes: RER2 [A0A0X8HTP9_9SACH] or SRT1 [A0A109UWJ2_9SACH]

47. cis-prenyltransferase step 14 (No1)
   0.0075075 prot_A0A0X8HTP9 [cytoplasm] + pmet_r_0294 [lipid particle] => diphosphate [lipid particle] + heptadecaprenyl diphosphate [lipid particle]
   Genes: RER2 [A0A0X8HTP9_9SACH]

48. cis-prenyltransferase step 15 (arm)
   heptadecaprenyl diphosphate + isopentenyl diphosphate => pmet_r_0295  (lipid particle)
   Genes: RER2 [A0A0X8HTP9_9SACH] or SRT1 [A0A109UWJ2_9SACH]

49. cis-prenyltransferase step 15 (No1)
   0.0075075 prot_A0A0X8HTP9 [cytoplasm] + pmet_r_0295 [lipid particle] => diphosphate [lipid particle] + octadecaprenyl diphosphate [lipid particle]
   Genes: RER2 [A0A0X8HTP9_9SACH]

50. cis-prenyltransferase step 16 (arm)
   isopentenyl diphosphate + octadecaprenyl diphosphate => pmet_r_0296  (lipid particle)
   Genes: RER2 [A0A0X8HTP9_9SACH] or SRT1 [A0A109UWJ2_9SACH]

51. cis-prenyltransferase step 16 (No1)
   0.0075075 prot_A0A0X8HTP9 [cytoplasm] + pmet_r_0296 [lipid particle] => diphosphate [lipid particle] + nonadecaprenyl diphosphate [lipid particle]
   Genes: RER2 [A0A0X8HTP9_9SACH]

52. cis-prenyltransferase step 17 (arm)
   isopentenyl diphosphate + nonadecaprenyl diphosphate => pmet_r_0297  (lipid particle)
   Genes: RER2 [A0A0X8HTP9_9SACH] or SRT1 [A0A109UWJ2_9SACH]

53. cis-prenyltransferase step 17 (No1)
   0.0075075 prot_A0A0X8HTP9 [cytoplasm] + pmet_r_0297 [lipid particle] => diphosphate [lipid particle] + icosaprenyl diphosphate [lipid particle]
   Genes: RER2 [A0A0X8HTP9_9SACH]

54. cis-prenyltransferase step 18 (arm)
   icosaprenyl diphosphate + isopentenyl diphosphate => pmet_r_0298  (lipid particle)
   Genes: RER2 [A0A0X8HTP9_9SACH] or SRT1 [A0A109UWJ2_9SACH]

55. cis-prenyltransferase step 18 (No1)
   0.0075075 prot_A0A0X8HTP9 [cytoplasm] + pmet_r_0298 [lipid particle] => diphosphate [lipid particle] + henicosaprenyl diphosphate [lipid particle]
   Genes: RER2 [A0A0X8HTP9_9SACH]

56. cis-prenyltransferase step 19 (arm)
   henicosaprenyl diphosphate + isopentenyl diphosphate => pmet_r_0299  (lipid particle)
   Genes: RER2 [A0A0X8HTP9_9SACH] or SRT1 [A0A109UWJ2_9SACH]

57. cis-prenyltransferase step 19 (No1)
   0.0075075 prot_A0A0X8HTP9 [cytoplasm] + pmet_r_0299 [lipid particle] => diphosphate [lipid particle] + docosaprenyl diphosphate [lipid particle]
   Genes: RER2 [A0A0X8HTP9_9SACH]

58. cis-prenyltransferase step 19 (No2)
   0.0075075 prot_A0A109UWJ2 [cytoplasm] + pmet_r_0299 [lipid particle] => diphosphate [lipid particle] + docosaprenyl diphosphate [lipid particle]
   Genes: SRT1 [A0A109UWJ2_9SACH]

59. cis-prenyltransferase step 18 (No2)
   0.0075075 prot_A0A109UWJ2 [cytoplasm] + pmet_r_0298 [lipid particle] => diphosphate [lipid particle] + henicosaprenyl diphosphate [lipid particle]
   Genes: SRT1 [A0A109UWJ2_9SACH]

60. cis-prenyltransferase step 17 (No2)
   0.0075075 prot_A0A109UWJ2 [cytoplasm] + pmet_r_0297 [lipid particle] => diphosphate [lipid particle] + icosaprenyl diphosphate [lipid particle]
   Genes: SRT1 [A0A109UWJ2_9SACH]

61. cis-prenyltransferase step 16 (No2)
   0.0075075 prot_A0A109UWJ2 [cytoplasm] + pmet_r_0296 [lipid particle] => diphosphate [lipid particle] + nonadecaprenyl diphosphate [lipid particle]
   Genes: SRT1 [A0A109UWJ2_9SACH]

62. cis-prenyltransferase step 15 (reversible) (arm)
   diphosphate + octadecaprenyl diphosphate => pmet_r_0295_REV  (lipid particle)
   Genes: RER2 [A0A0X8HTP9_9SACH] or SRT1 [A0A109UWJ2_9SACH]

63. cis-prenyltransferase step 15 (reversible) (No1)
   8.4175e-05 prot_A0A0X8HTP9 [cytoplasm] + pmet_r_0295_REV [lipid particle] => heptadecaprenyl diphosphate [lipid particle] + isopentenyl diphosphate [lipid particle]
   Genes: RER2 [A0A0X8HTP9_9SACH]

64. cis-prenyltransferase step 14 (reversible) (arm)
   diphosphate + heptadecaprenyl diphosphate => pmet_r_0294_REV  (lipid particle)
   Genes: RER2 [A0A0X8HTP9_9SACH] or SRT1 [A0A109UWJ2_9SACH]

65. cis-prenyltransferase step 14 (reversible) (No1)
   8.4175e-05 prot_A0A0X8HTP9 [cytoplasm] + pmet_r_0294_REV [lipid particle] => hexadecaprenyl diphosphate [lipid particle] + isopentenyl diphosphate [lipid particle]
   Genes: RER2 [A0A0X8HTP9_9SACH]

66. cis-prenyltransferase step 14 (reversible) (No2)
   8.4175e-05 prot_A0A109UWJ2 [cytoplasm] + pmet_r_0294_REV [lipid particle] => hexadecaprenyl diphosphate [lipid particle] + isopentenyl diphosphate [lipid particle]
   Genes: SRT1 [A0A109UWJ2_9SACH]

67. cis-prenyltransferase step 15 (reversible) (No2)
   8.4175e-05 prot_A0A109UWJ2 [cytoplasm] + pmet_r_0295_REV [lipid particle] => heptadecaprenyl diphosphate [lipid particle] + isopentenyl diphosphate [lipid particle]
   Genes: SRT1 [A0A109UWJ2_9SACH]

68. cis-prenyltransferase step 15 (No2)
   0.0075075 prot_A0A109UWJ2 [cytoplasm] + pmet_r_0295 [lipid particle] => diphosphate [lipid particle] + octadecaprenyl diphosphate [lipid particle]
   Genes: SRT1 [A0A109UWJ2_9SACH]

69. cis-prenyltransferase step 14 (No2)
   0.0075075 prot_A0A109UWJ2 [cytoplasm] + pmet_r_0294 [lipid particle] => diphosphate [lipid particle] + heptadecaprenyl diphosphate [lipid particle]
   Genes: SRT1 [A0A109UWJ2_9SACH]

70. cis-prenyltransferase step 13 (No2)
   0.0075075 prot_A0A109UWJ2 [cytoplasm] + pmet_r_0293 [lipid particle] => diphosphate [lipid particle] + hexadecaprenyl diphosphate [lipid particle]
   Genes: SRT1 [A0A109UWJ2_9SACH]

71. cis-prenyltransferase step 12 (No2)
   0.0075075 prot_A0A109UWJ2 [cytoplasm] + pmet_r_0292 [lipid particle] => diphosphate [lipid particle] + pentadecaprenyl diphosphate [lipid particle]
   Genes: SRT1 [A0A109UWJ2_9SACH]

72. cis-prenyltransferase step 11 (No2)
   0.0075075 prot_A0A109UWJ2 [cytoplasm] + pmet_r_0291 [lipid particle] => diphosphate [lipid particle] + tetradecaprenyl diphosphate [lipid particle]
   Genes: SRT1 [A0A109UWJ2_9SACH]

73. cis-prenyltransferase step 10 (No2)
   0.0075075 prot_A0A109UWJ2 [cytoplasm] + pmet_r_0290 [lipid particle] => diphosphate [lipid particle] + tridecaprenyl diphosphate [lipid particle]
   Genes: SRT1 [A0A109UWJ2_9SACH]

74. cis-prenyltransferase step 09 (No2)
   0.0075075 prot_A0A109UWJ2 [cytoplasm] + pmet_r_0289 [lipid particle] => diphosphate [lipid particle] + dodecaprenyl diphosphate [lipid particle]
   Genes: SRT1 [A0A109UWJ2_9SACH]

75. cis-prenyltransferase step 08 (No2)
   0.0075075 prot_A0A109UWJ2 [cytoplasm] + pmet_r_0288 [lipid particle] => diphosphate [lipid particle] + undecaprenyl diphosphate [lipid particle]
   Genes: SRT1 [A0A109UWJ2_9SACH]

76. cis-prenyltransferase step 07 (No2)
   0.0075075 prot_A0A109UWJ2 [cytoplasm] + pmet_r_0287 [lipid particle] => decaprenyl diphosphate [lipid particle] + diphosphate [lipid particle]
   Genes: SRT1 [A0A109UWJ2_9SACH]

77. cis-prenyltransferase step 06 (No2)
   0.0075075 prot_A0A109UWJ2 [cytoplasm] + pmet_r_0286 [lipid particle] => diphosphate [lipid particle] + nonaprenyl diphosphate [lipid particle]
   Genes: SRT1 [A0A109UWJ2_9SACH]

78. cis-prenyltransferase step 05 (No2)
   0.0075075 prot_A0A109UWJ2 [cytoplasm] + pmet_r_0285 [lipid particle] => diphosphate [lipid particle] + octaprenyl diphosphate [lipid particle]
   Genes: SRT1 [A0A109UWJ2_9SACH]

79. cis-prenyltransferase step 04 (No2)
   0.0075075 prot_A0A109UWJ2 [cytoplasm] + pmet_r_0284 [lipid particle] => diphosphate [lipid particle] + heptaprenyl diphosphate [lipid particle]
   Genes: SRT1 [A0A109UWJ2_9SACH]

80. cis-prenyltransferase step 03 (No2)
   0.0075075 prot_A0A109UWJ2 [cytoplasm] + pmet_r_0283 [lipid particle] => diphosphate [lipid particle] + hexaprenyl diphosphate [lipid particle]
   Genes: SRT1 [A0A109UWJ2_9SACH]

81. cis-prenyltransferase step 02 (No2)
   0.00081699 prot_A0A109UWJ2 [cytoplasm] + pmet_r_0282 [lipid particle] => diphosphate [lipid particle] + pentaprenyl diphosphate [lipid particle]
   Genes: SRT1 [A0A109UWJ2_9SACH]

82. cis-prenyltransferase step 01 (No2)
   pmet_r_0281 [lipid particle] + 8.4175e-05 prot_A0A109UWJ2 [cytoplasm] => diphosphate [lipid particle] + geranylgeranyl diphosphate [lipid particle]
   Genes: SRT1 [A0A109UWJ2_9SACH]

Genes: ERG10, RAM1, RAM2, BTS1, IDI1, COQ1, RER2, SRT1, HMG1, ERG13, ERG12, MVD1, ERG8